# Coenzyme metabolism > phylloquinone biosynthesis > isochorismate synthase (ICS)

Organism: Avicennia marina
Source: MapMan bin assignment (PLAZA 5.0)

Genes assigned to this bin (2):
- MSTRG.23042
- MSTRG.11397

Identifier: 7.14.2
Parent bin: Coenzyme metabolism > phylloquinone biosynthesis
